# Base excision repair - Cephus cinctus (wheat stem sawfly)
KEGG pathway ccin03410
Organism: Cephus cinctus (wheat stem sawfly) (Eukaryotes > Animals > Insects > Hymenoptera)
Projected from a reference pathway through KEGG orthologs, so not all of it need apply to this organism.
Class: Genetic Information Processing > Replication and repair

Base excision repair (BER) is the predominant DNA damage repair pathway for the processing of small base lesions, derived from oxidation and alkylation damages. BER is normally defined as DNA repair initiated by lesion-specific DNA glycosylases and completed by either of the two sub-pathways: short-patch BER where only one nucleotide is replaced and long-patch BER where 2-13 nucleotides are replaced. Each sub-pathway of BER relies on the formation of protein complexes that assemble at the site of the DNA lesion and facilitate repair in a coordinated fashion. This process of complex formation appears to provide an increase in specificity and efficiency to the BER pathway, thereby facilitating the maintenance of genome integrity by preventing the accumulation of highly toxic repair intermediates.

## Genes
  Parp1 (107263420): poly [ADP-ribose] polymerase isoform X1 [K24070; EC 2.4.2.30]
  107263524: DNA polymerase delta subunit 3 [K03504]
  DNApol-epsilon255 (107263604): DNA polymerase epsilon catalytic subunit A [K02324; EC 2.7.7.7]
  Fen1 (107263749): flap endonuclease 1 [K04799; EC 3.1.-.-]
  Smug (107263851): single-strand selective monofunctional uracil DNA glycosylase [K10800; EC 3.2.2.-]
  107264243: uncharacterized protein LOC107264243 isoform X3 [K07759; EC 3.2.1.143]
  DNApol-gamma35 (107264826): DNA polymerase subunit gamma-2, mitochondrial [K02333]
  Aptx (107264919): aprataxin [K10863; EC 3.6.1.70, 3.6.1.71, 3.6.1.72]
  107265134: poly(ADP-ribose) glycohydrolase isoform X5 [K07759; EC 3.2.1.143]
  107265233: DNA polymerase beta-like isoform X1 [K02330; EC 2.7.7.7, 4.2.99.-]
  RfC38 (107265285): replication factor C subunit 3 [K10756]
  DNApol-delta (107265885): DNA polymerase delta catalytic subunit isoform X1 [K02327; EC 2.7.7.7]
  107266272: DNA polymerase delta small subunit [K02328]
  DNAlig3 (107266720): DNA ligase 3 isoform X1 [K10776; EC 6.5.1.1]
  gkt (107266833): probable tyrosyl-DNA phosphodiesterase [K10862; EC 3.1.4.-]
  tam (107266902): DNA polymerase subunit gamma-1, mitochondrial [K02332; EC 2.7.7.7]
  107267075: DNA polymerase delta small subunit isoform X1 [K02328]
  RfC4 (107267797): replication factor C subunit 2 [K10755]
  107267880: putative 3-methyladenine DNA glycosylase isoform X1 [K03652; EC 3.2.2.21]
  107268487: replication factor C subunit 4 [K10755]
  107268538: high mobility group protein DSP1 [K10802]
  PNKP (107269668): uncharacterized protein F21D5.5 isoform X1 [K08073; EC 3.1.3.32, 2.7.1.78]
  107269758: uncharacterized protein LOC107269758 [K20813; EC 3.2.2.29]
  107270377: poly(ADP-ribose) glycohydrolase ARH3 isoform X1 [K11687; EC 3.2.1.143]
  XRCC1 (107270413): DNA repair protein XRCC1 [K10803]
  PolE4 (107270679): DNA polymerase epsilon subunit 4 [K03506; EC 2.7.7.7]
  Rrp1 (107270985): uncharacterized protein LOC107270985 isoform X1 [K10771; EC 3.1.11.2]
  Ogg1 (107271127): N-glycosylase/DNA lyase [K03660; EC 3.2.2.-, 4.2.99.18]
  DNAlig1 (107271588): DNA ligase 1 isoform X1 [K10747; EC 6.5.1.1, 6.5.1.6, 6.5.1.7]
  RfC3 (107272604): replication factor C subunit 5 [K10756]
  PCNA (107272841): proliferating cell nuclear antigen [K04802]
  Gnf1 (107272992): replication factor C subunit 1 isoform X1 [K10754]
  DNApol-epsilon58 (107274898): DNA polymerase epsilon subunit 2 isoform X1 [K02325; EC 2.7.7.7]
  Nthl1 (107275074): endonuclease III-like protein 1 [K10773; EC 3.2.2.-, 4.2.99.18]
